Protoporphyrin-IX biosynthesis in Trinickia dinghuensis

Class: Porphyrin-containing compound metabolism. Proteins placed by automatic annotation (unreviewed entries).

Sub-pathway: 5-aminolevulinate from L-glutamyl-tRNA(Glu)
Step 1 of 2: glutamyl-tRNA reductase (EC 1.2.1.70). Genes: hemA (DWV00_28135, A0A3D8JSA7)
  (S)-4-amino-5-oxopentanoate + tRNA(Glu) + NADP(+) = L-glutamyl-tRNA(Glu) + NADPH + H(+) [RHEA:12344]
Step 2 of 2: glutamate-1-semialdehyde 2,1-aminomutase (EC 5.4.3.8). Genes: hemL (DWV00_27920, A0A3D8JST6)
  (S)-4-amino-5-oxopentanoate = 5-aminolevulinate [RHEA:14265]

Sub-pathway: coproporphyrinogen-III from 5-aminolevulinate
Step 1 of 4: porphobilinogen synthase (EC 4.2.1.24). Genes: DWV00_28765 (A0A3D8JR78)
  2 5-aminolevulinate = porphobilinogen + 2 H2O + H(+) [RHEA:24064]
Step 2 of 4: hydroxymethylbilane synthase (EC 2.5.1.61). Genes: hemC (DWV00_23600, A0A3D8JUP9)
  4 porphobilinogen + H2O = hydroxymethylbilane + 4 NH4(+) [RHEA:13185]
Step 4 of 4: uroporphyrinogen decarboxylase (EC 4.1.1.37). Genes: hemE (DWV00_14350, A0A3D8JZ76)
  uroporphyrinogen III + 4 H(+) = coproporphyrinogen III + 4 CO2 [RHEA:19865]

Sub-pathway: protoporphyrinogen-IX from coproporphyrinogen-III (O2 route)
Step 1 of 1: coproporphyrinogen oxidase (EC 1.3.3.3). Genes: hemF (DWV00_22920, A0A3D8JTN0)
  coproporphyrinogen III + O2 + 2 H(+) = protoporphyrinogen IX + 2 CO2 + 2 H2O [RHEA:18257]

Sub-pathway: protoporphyrin-IX from protoporphyrinogen-IX
Step 1 of 1. Genes: DWV00_32140 (A0A3D8JPX5)
  protoporphyrinogen IX + 3 A = protoporphyrin IX + 3 AH2 [RHEA:62000]
